FAD biosynthesis in Chloroflexus aggregans DSM 9485

Class: Cofactor biosynthesis. Proteins placed by automatic annotation (unreviewed entries).

Sub-pathway: FAD from FMN
Step 1 of 1: FAD synthase (EC 2.7.7.2); riboflavin kinase (EC 2.7.1.26). Genes: Cagg_3769 (B8GB05)
  FMN + ATP + H(+) = FAD + diphosphate [RHEA:17237]
  riboflavin + ATP = FMN + ADP + H(+) [RHEA:14357]
